1348632.3 (emmamglass/ProbioticsAndWomensHealth): genome-scale metabolic model of Pseudolactococcus plantarum NBRC 100936
File 1348632.3.sbml in the GitHub repository emmamglass/ProbioticsAndWomensHealth.

The model has 979 reactions, 1032 metabolites and 668 genes. Metabolites by compartment: cytosol 983, extracellular 49.
The model file names no subsystems; reactions are grouped by the subsystem or pathway that their identifiers have in BiGG, VMH, KEGG or MetaCyc, so a group may be only a fragment of its pathway.

Subsystems (reactions, genes):
- Reactions with no subsystem: 99, 87
- Purine metabolism: 69, 59
- Pyrimidine metabolism: 60, 39
- Exchange and demand reactions: 50, 0
- Transport: 40, 0
- Fatty acid biosynthesis: 37, 14
- Glycolysis / Gluconeogenesis: 26, 47
- Cysteine and methionine metabolism: 23, 26
- Metabolism of xenobiotics by cytochrome P450: 21, 6
- Glycine, serine and threonine metabolism: 21, 24
- Arginine and proline metabolism: 20, 24
- Phenylalanine, tyrosine and tryptophan biosynthesis: 19, 33
- Valine, leucine and isoleucine biosynthesis: 17, 11
- Pentose phosphate pathway: 16, 21
- Alanine, aspartate and glutamate metabolism: 16, 22
- Glycerophospholipid metabolism: 15, 10
- Nicotinate and nicotinamide metabolism: 15, 16
- Amino sugar and nucleotide sugar metabolism: 15, 14
- One carbon pool by folate: 14, 10
- Starch and sucrose metabolism: 14, 28
- Lysine biosynthesis: 12, 17
- Fructose and mannose metabolism: 12, 21
- Pantothenate and CoA biosynthesis: 12, 11
- Terpenoid backbone biosynthesis: 12, 12
- Galactose metabolism: 11, 21
- Folate biosynthesis: 11, 7
- Valine, leucine and isoleucine degradation: 11, 4
- Histidine metabolism: 10, 12
- Phenylalanine metabolism: 10, 15
- Riboflavin metabolism: 10, 16
- Glutathione metabolism: 9, 7
- Drug metabolism - other enzymes: 8, 9
- Porphyrin and chlorophyll metabolism: 8, 12
- Methane metabolism: 8, 9
- Vitamin B6 metabolism: 8, 6
- Fatty acid elongation: 8, 2
- Ubiquinone and other terpenoid-quinone biosynthesis: 7, 9
- Glyoxylate and dicarboxylate metabolism: 7, 9
- Tryptophan metabolism: 7, 5
- Peptidoglycan biosynthesis: 7, 13
- Selenocompound metabolism: 7, 18
- Streptomycin biosynthesis: 7, 11
- Pyruvate metabolism: 7, 13
- Glycerolipid metabolism: 6, 9
- Benzoate degradation: 6, 5
- Citrate cycle (TCA cycle): 6, 4
- Butanoate metabolism: 6, 3
- Glucosinolate biosynthesis: 6, 1
- Aminobenzoate degradation: 5, 8
- Inositol phosphate metabolism: 5, 5
- Pentose and glucuronate interconversions: 5, 6
- Propanoate metabolism: 4, 7
- Drug metabolism - cytochrome P450: 4, 4
- Nitrogen metabolism: 4, 9
- D-Alanine metabolism: 4, 6
- Chloroalkane and chloroalkene degradation: 4, 4
- Thiamine metabolism: 3, 4
- Taurine and hypotaurine metabolism: 3, 5
- Nitrotoluene degradation: 3, 2
- Fatty Acid Degradation: 3, 5
- Cyanoamino acid metabolism: 3, 2
- D-Glutamine and D-glutamate metabolism: 3, 4
- Steroid hormone biosynthesis: 3, 2
- Xylene degradation: 3, 2
- Lipoic acid metabolism: 2, 1
- Styrene degradation: 2, 4
- D-Arginine and D-ornithine metabolism: 2, 1
- Phenylpropanoid biosynthesis: 2, 2
- Naphthalene degradation: 2, 3
- Tyrosine metabolism: 2, 3
- beta-Alanine metabolism: 2, 2
- Ascorbate and aldarate metabolism: 2, 7
- Aminoacyl-tRNA biosynthesis: 2, 4
- Sulfur metabolism: 2, 3
- Biotin metabolism: 2, 3
- molybdenum cofactor biosynthesis: 2, 3
- Arachidonic acid metabolism: 2, 1
- Butirosin and neomycin biosynthesis: 2, 1
- Carbon fixation in photosynthetic organisms: 2, 3
- Chlorocyclohexane and chlorobenzene degradation: 2, 2
- pyoverdine I biosynthesis: 2, 0
- capsaicin biosynthesis: 2, 0
- Carbon fixation pathways in prokaryotes: 1, 1
- superpathway of seleno-compound metabolism: 1, 2
- Lysine degradation: 1, 1
- cyanate degradation: 1, 2
- Biosynthesis of unsaturated fatty acids: 1, 4
- Retinol metabolism: 1, 2
- trehalose degradation I (low osmolarity): 1, 1
- Lipopolysaccharide biosynthesis: 1, 1
- pyruvate fermentation to acetate and lactate I: 1, 6
- glycerol degradation V: 1, 1
- Biosynthesis of siderophore group nonribosomal peptides: 1, 1
- unsaturated, even numbered fatty acid beta-oxidation: 1, 1
- superpathway of cytosolic glycolysis (plants), pyruvate dehydrogenase and TCA cycle: 1, 1
- enterobacterial common antigen biosynthesis: 1, 2
- Biosynthesis of ansamycins: 1, 2
- Ether lipid metabolism: 1, 1
- Sphingolipid metabolism: 1, 1
- Limonene and pinene degradation: 1, 1
- Caprolactam degradation: 1, 1
- nitrate reduction I (denitrification): 1, 0
- L-methionine biosynthesis IV (archaea): 1, 0
- L-lysine biosynthesis I: 1, 0
- rubber biosynthesis: 1, 0
- indole-3-acetate degradation: 1, 0
- Monoterpenoid biosynthesis: 1, 0
- type IV lipoteichoic acid biosynthesis (S. pneumoniae): 1, 0
- poly(ribitol phosphate) wall teichoic acid biosynthesis I (B. subtilis): 1, 0
- oleoresin monoterpene volatiles biosynthesis: 1, 0
- assimilatory sulfate reduction II: 1, 0
- Bisphenol degradation: 1, 0
- 4-aminophenol degradation: 1, 0
- nitrate reduction V (assimilatory): 1, 0
- iron reduction and absorption: 1, 0
- nitrogen fixation II (flavodoxin): 1, 0
- L-proline biosynthesis II (from arginine): 1, 0
- hydrogen production I: 1, 0
- nitrite-dependent anaerobic methane oxidation: 1, 0
- 1,3-propanediol biosynthesis (engineered): 1, 0

Biomass reaction Biomass Reaction: 0.4 Protein biosynthesis + 0.15 RNA transcription + 0.05 DNA replication + 0.05 Lipid + 0.2 Cell Wall polymer + 0.2 Cofactor Pool + 20 H2O + 20 ATP => Biomass + 20 ADP + 20 Phosphate